# Multi-process regulation > Programmed Cell Death (PCD) system > vacuole-mediated cell death

Organism: Arabidopsis thaliana
Source: MapMan bin assignment (PLAZA 5.0)

Multi-process regulation > Programmed Cell Death (PCD) system > vacuole-mediated cell death > cysteine proteinase (VPE) (4):
ALPHA-VPE, BETA-VPE, DELTA-VPE, GAMMA-VPE

Multi-process regulation > Programmed Cell Death (PCD) system > vacuole-mediated cell death > metacaspase-like regulator (MCP1) (3):
- MC2 (metacaspase 2)
- MC3 (metacaspase 3)
- MC1 (metacaspase 1)

Multi-process regulation > Programmed Cell Death (PCD) system > vacuole-mediated cell death > metacaspase-like regulator (MCP2) (6):
MC5, MC6, MC4, MC7, MC8, MC9

Multi-process regulation > Programmed Cell Death (PCD) system > vacuole-mediated cell death > cysteine protease (XCP) (2):
XCP1, XCP2

Identifier: 27.2.4
Parent bin: Multi-process regulation > Programmed Cell Death (PCD) system
Child terms with annotated genes: Multi-process regulation > Programmed Cell Death (PCD) system > vacuole-mediated cell death > cysteine proteinase (VPE) (4); Multi-process regulation > Programmed Cell Death (PCD) system > vacuole-mediated cell death > metacaspase-like regulator (MCP1) (3); Multi-process regulation > Programmed Cell Death (PCD) system > vacuole-mediated cell death > metacaspase-like regulator (MCP2) (6); Multi-process regulation > Programmed Cell Death (PCD) system > vacuole-mediated cell death > cysteine protease (XCP) (2)
